Reactions with no subsystem in Pseudorhizobium pelagicum R1 200B4
Subsystem of EMBL GEMs Pseudorhizobium pelagicum R1 200B4, a genome-scale metabolic model of Pseudorhizobium pelagicum R1 200B4. It holds 17 reactions and 16 genes.

1. L-alanine dehydrogenase, EC 1.4.1.1
   H+ + Nicotinamide adenine dinucleotide - reduced + Ammonium + Pyruvate -> L-Alanine + H2O + Nicotinamide adenine dinucleotide  (cytosol)
   Genes: WP_037168159.1

2. Biomass reaction
   0.000215957 10-Formyltetrahydrofolate + 0.497466 L-Alanine + 0.000215957 S-Adenosyl-L-methionine + 0.286451 L-Arginine + 0.233442 L-Asparagine + 0.233442 L-Aspartate + 52.4155 ATP + 0.00504062 Calcium + 0.00504062 Chloride + 0.000557809 Coenzyme A + 9.68419e-05 Co2+ + 0.129292 CTP + 0.000686609 Cu2+ + 0.0886878 L-Cysteine + 0.0253397 DATP + 0.0261638 DCTP + 0.0261638 DGTP + 0.0253397 DTTP + 0.000215957 Flavin adenine dinucleotide oxidized + 0.00650293 Fe2+ + 0.00756142 Fe3+ + 0.254849 L-Glutamine + 0.254849 L-Glutamate + 0.59329 Glycine + 0.208303 GTP + 47.0666 H2O + 0.0917461 L-Histidine + 0.281354 L-Isoleucine + 0.189029 Potassium + 0.436303 L-Leucine + 0.332324 L-Lysine + 0.148832 L-Methionine + 0.00840103 Magnesium + 0.000215957 5,10-Methylenetetrahydrofolate + 0.000669178 Mn2+ + 9.68419e-05 Menaquinol 8 + 0.00177318 Nicotinamide adenine dinucleotide + 0.000432883 Nicotinamide adenine dinucleotide phosphate + 0.179414 L-Phenylalanine + 0.214074 L-Proline + 0.000215957 Pyridoxal 5'-phosphate + 0.000215957 Riboflavin + 0.208977 L-Serine + 0.004201 Sulfate + 0.000215957 5,6,7,8-Tetrahydrofolate + 0.000215957 Thiamine diphosphate + 0.245675 L-Threonine + 0.0550478 L-Tryptophan + 0.133541 L-Tyrosine + 0.0968419 Undecaprenyl-diphospho-N-acetylmuramoyl-(N-acetylglucosamine)-L-ala-D-glu-meso-2,6-diaminopimeloyl-D-ala-D-ala + 0.139553 UTP + 0.409798 L-Valine + 0.000330231 Zinc -> 52.2462 ADP + 52.2462 H+ + 52.242 Phosphate + 0.749462 Diphosphate  (cytosol)

3. Alcohol dehydrogenase (propanol), EC 1.1.1.202
   Nicotinamide adenine dinucleotide + 1-Propanol <-> H+ + Nicotinamide adenine dinucleotide - reduced + Propanal  (cytosol)
   Genes: WP_029618803.1 or WP_037165863.1

4. Arsenate reductase (thioredoxin), EC 1.20.4.4
   Arsenate + Reduced thioredoxin -> Arsenite + H2O + Oxidized thioredoxin  (cytosol)
   Genes: WP_029619554.1

5. Cysteine transaminase irreversible, EC 2.6.1.3
   L-Glutamate + Mercaptopyruvate -> 2-Oxoglutarate + L-Cysteine  (cytosol)
   Genes: WP_051777299.1

6. SCYSSL
   2 Reduced glutathione + S-Sulfo-L-cysteine <-> L-Cysteine + Oxidized glutathione + H+ + Sulfite  (cytosol)

7. 3 hydroxyacyl CoA dehydratase  3 hydroxydodecanoyl CoA
   (S)-3-Hydroxydodecanoyl-CoA <-> H2O + Trans Dodec 2 enoyl CoA  (cytosol)
   Genes: WP_037163935.1

8. Flavodoxin reductase (NADPH), EC 1.19.1.1, 1.19.1.
   H+ + Nicotinamide adenine dinucleotide phosphate - reduced + Flavodoxin (oxidized) - obsolete -> Nicotinamide adenine dinucleotide phosphate + Flavodoxin (reduced) - obsolete  (cytosol)
   Genes: WP_037167338.1 and WP_037167478.1

9. Glutaredoxin reductase, EC 1.8.4.2
   Glutaredoxin (oxidized) + 2 Reduced glutathione -> Glutaredoxin (reduced) + Oxidized glutathione  (cytosol)
   Genes: WP_029617353.1 or WP_029618281.1

10. 3 hydroxyacyl CoA dehydrogenase  acetoacetyl CoA
   Acetoacetyl-CoA + H+ + Nicotinamide adenine dinucleotide - reduced <-> Nicotinamide adenine dinucleotide + S 3 Hydroxybutyryl CoA  (cytosol)
   Genes: WP_037164968.1

11. 3 hydroxyacyl CoA dehydratase  3 hydroxybutanoyl CoA
   S 3 Hydroxybutyryl CoA <-> Crotonoyl-CoA + H2O  (cytosol)
   Genes: WP_037163935.1

12. Hydroxymethylglutaryl CoA synthase (ir), EC 2.3.3.10
   Acetoacetyl-CoA + Acetyl-CoA + H2O -> Coenzyme A + H+ + Hydroxymethylglutaryl CoA  (cytosol)

13. Acetohydroxy acid isomeroreductase, EC 1.1.1.86
   (S)-2-Acetolactate + H+ + Nicotinamide adenine dinucleotide phosphate - reduced -> (R)-2,3-Dihydroxy-3-methylbutanoate + Nicotinamide adenine dinucleotide phosphate  (cytosol)
   Genes: WP_037163028.1

14. Phosphoglycerate kinase
   3-Phospho-D-glyceroyl phosphate + ADP <-> 3-Phospho-D-glycerate + ATP  (cytosol)
   Genes: WP_037165554.1

15. Phosphoglycerate mutase, EC 5.4.2.12
   3-Phospho-D-glycerate <-> D-Glycerate 2-phosphate  (cytosol)
   Genes: WP_037161053.1

16. Succinyldiaminopimelate transaminase, EC 2.6.1.17
   L-Glutamate + N-Succinyl-2-L-amino-6-oxoheptanedioate -> 2-Oxoglutarate + N-Succinyl-LL-2,6-diaminoheptanedioate  (cytosol)
   Genes: WP_037162377.1

17. Xylose isomerase, EC 5.3.1.5
   D-Fructose -> D-Glucose  (cytosol)
   Genes: WP_029616624.1

Genes: WP_037168159.1, WP_029618803.1, WP_037165863.1, WP_029619554.1, WP_051777299.1, WP_037163935.1, WP_037167338.1, WP_037167478.1, WP_029617353.1, WP_029618281.1, WP_037164968.1, WP_037163028.1, WP_037165554.1, WP_037161053.1, WP_037162377.1, WP_029616624.1